One subsystem of EMBL GEMs Cyclobacterium lianum CGMCC 1 6102, a genome-scale metabolic model of Cyclobacterium lianum CGMCC 1 6102: 11 reactions and 13 genes.
The model file names no subsystems; reactions are grouped by the subsystem or pathway that their identifiers have in BiGG, VMH, KEGG or MetaCyc, so a group may be only a fragment of its pathway.

reaction | equation | compartment | EC | gene rule | PMID
Allantoate amidinohydrolase  reversible | Allantoate + H2O ⇌ (-)-Ureidoglycolate + Urea | cytosol | 3.5.3.4 | - | -
Phosphoribosylpyrophosphate synthetase | ATP + Alpha-D-Ribose 5-phosphate ⇌ AMP + H+ + 5-Phospho-alpha-D-ribose 1-diphosphate | cytosol | 2.7.6.1 | WP_073094039.1 or WP_073094968.1 or WP_073098082.1 | -
ATP phosphoribosyltransferase | ATP + 5-Phospho-alpha-D-ribose 1-diphosphate → Diphosphate + 1-(5-Phosphoribosyl)-ATP | cytosol | 2.4.2.17 | WP_073094097.1 | -
Phosphoribosyl-ATP pyrophosphatase | H2O + 1-(5-Phosphoribosyl)-ATP → H+ + Diphosphate + 1-(5-Phosphoribosyl)-AMP | cytosol | 3.6.1.31 | WP_073094098.1 or WP_073096982.1 | -
Phosphoribosyl-AMP cyclohydrolase | H2O + 1-(5-Phosphoribosyl)-AMP → 1-(5-Phosphoribosyl)-5-[(5-phosphoribosylamino)methylideneamino]imidazole-4-carboxamide | cytosol | 3.5.4.19 | WP_073094098.1 or WP_073096982.1 | -
1-(5-phosphoribosyl)-5-[(5-phosphoribosylamino)methylideneamino)imidazole-4-carboxamide isomerase | 1-(5-Phosphoribosyl)-5-[(5-phosphoribosylamino)methylideneamino]imidazole-4-carboxamide ⇌ 5-[(5-phospho-1-deoxyribulos-1-ylamino)methylideneamino]-1-(5-phosphoribosyl)imidazole-4-carboxamide | cytosol | 5.3.1.16 | WP_073096985.1 | -
Imidazole-glycerol-3-phosphate synthase | L-Glutamine + 5-[(5-phospho-1-deoxyribulos-1-ylamino)methylideneamino]-1-(5-phosphoribosyl)imidazole-4-carboxamide → 5-Amino-1-(5-Phospho-D-ribosyl)imidazole-4-carboxamide + D-erythro-1-(Imidazol-4-yl)glycerol 3-phosphate + L-Glutamate + H+ | cytosol | 4.1.3.- | WP_073096986.1 or (WP_073096984.1 and WP_073096986.1) | -
Imidazoleglycerol-phosphate dehydratase | D-erythro-1-(Imidazol-4-yl)glycerol 3-phosphate → H2O + 3-(Imidazol-4-yl)-2-oxopropyl phosphate | cytosol | 4.2.1.19 | WP_073094249.1 | -
Histidinol-phosphate transaminase | L-Glutamate + 3-(Imidazol-4-yl)-2-oxopropyl phosphate → 2-Oxoglutarate + L-Histidinol phosphate | cytosol | 2.6.1.9 | WP_073094099.1 or WP_084097292.1 | -
Histidinol-phosphatase | H2O + L-Histidinol phosphate → L-Histidinol + Phosphate | cytosol | 3.1.3.15 | WP_073092522.1 or WP_073094249.1 | -
Histidinol dehydrogenase | H2O + L-Histidinol + 2 NAD+ → 3 H+ + L-Histidine + 2 NADH | cytosol | 1.1.1.23 | WP_073094098.1 | -

Subsystem: Histidine metabolism